MapMan bin: Enzyme classification > EC_1 oxidoreductases > EC_1.13 oxidoreductase acting on single donor with incorporation of molecular oxygen (oxygenase)
Species: Solanum lycopersicum
Database: MapMan bin assignment (MapMan store resource 539)
Identifier: 50.1.12
Parent bin: Enzyme classification > EC_1 oxidoreductases

Genes assigned to this bin (13):
LOC101244618, LOC101256707, LOC101257007, LOC101263535, LOC101266174, LOX1.1, LOXB, loxc homologue, Solyc01g099150, Solyc01g099170, Solyc09g055890, Solyc09g055900, TomloxE
